Vesicle trafficking > endocytic trafficking > ESCRT-mediated sorting > ESCRT-I complex > component VPS23
Quercus lobata, MapMan bin assignment (PLAZA 5.0)

Identifier: 22.4.1.1.1
Parent bin: Vesicle trafficking > endocytic trafficking > ESCRT-mediated sorting > ESCRT-I complex

Genes assigned to this bin (1):
- LOC115986828 (protein ELC-like)
